Organism: Solanum lycopersicum
Source: TomatoCyc table of 20230103 (computationally predicted pathway/genome database)

Reactions in order:
1. an acyl-[acyl-carrier protein] + H2O => a fatty acid + a soluble [acyl-carrier protein] + H+ (EC 3.1.2.14)
   enzyme: acyl-[acp] thioesterase, encoded by Solyc12g006930.2

Genes (1): Solyc12g006930

Pathway name: acyl-[acyl-carrier protein] thioesterase pathway

Identifier: PWY-5142
Synonyms: acyl-ACP thioesterase pathway; acyl-[acp] thioesterase pathway
Pathway class: Fatty Acid and Lipid Biosynthesis
Linked pathways: a fatty acid -> long-chain fatty acid activation
Evidence in the reference record: computational

Summary (from the reference record of this pathway):
Acyl-ACP thioesterase releases free fatty acids from Acyl-ACPs, synthesized from de novo fatty acid biosynthesis (see fatty acid elongation -- saturated). The reaction terminates fatty acid biosynthesis. In plants, fatty acid biosynthesis occurs in the plastid and thus requires plastid-localized acyl-ACP thioesterases. The main products of acyl-ACP thioesterase are oleate (C18:0) and to a lesser extent palmitate (C16:0) in the vegetative tissues of all plants. The released free fatty acids are re-esterified to coenzyme A in the plastid envelope and exported out of plastid. There are two isoforms of acyl-ACP thioesterase, FatA and FatB. Substrate specificity of these isoforms determines the chain length and level of saturated fatty acids in plants. The highest activity of FatA is with C18:1-ACP. FatA has very low activities towards other acyl-ACPs when compared with C18:1-ACP. FatB has highest activity with C16:0-ACP. It also has significant high activity with C18:1-ACP, followed by C18:0-ACP and C16:1-ACP. Kinetics studies of FatA and FatB indicate that their substrate specificities with different acyl-ACPs came from the Kcat values, rather than from Km. Km values of the two isoforms with different substrates are similar, in the micromolar order. Domain swapping of FatA and FatB indicates the N-terminus of the isoforms determines their substrate specificities[PMID 12061798]. For those plants which predominantly accumulate medium-chain length saturated fatty acids in seeds, they evolved with specialized FatB and/or FatA thioesterases[PMID 11337402]. For example, laurate (12:0) is the predominant seed oil in coconut. Correspondingly, the medium-chain specific acyl-ACP thioesterase activity was detected in coconut seeds.
